Glutathione metabolism in Trichomonas vaginalis G3
Subsystem of Path2Models BMID000000141315, a genome-scale metabolic model of Trichomonas vaginalis G3. It holds 6 reactions and 11 genes.
The model assigns no subsystems; reactions are grouped by the KEGG pathway of their KEGG reaction, so a group may be only a fragment of its pathway. Arrows are two-way because the pipeline did not curate directions.

- H(+) + 6-O-phosphono-D-glucono-1,5-lactone + NADPH <=> NADP(+) + beta-D-glucose 6-phosphate(2-) in the intracellular. D-glucose-6-phosphate:NADP+ 1-oxidoreductase (EC 1.1.1.49), encoded by TVAG_089600 or TVAG_414060. KEGG R00835, R02736.
- CO(2) + D-ribulose 5-phosphate(2-) + NADPH <=> 6-phosphonatooxy-D-gluconate + NADP(+) in the intracellular. 6-phospho-D-gluconate:NADP+ 2-oxidoreductase (decarboxylating) (EC 1.1.1.-, 1.1.1.44), encoded by TVAG_006140 or TVAG_553420. KEGG R01528.
- H(+) + L-ornithinium(1+) <=> putrescine + CO(2) in the intracellular. L-ornithine carboxy-lyase (putrescine-forming) (EC 4.1.1.17), encoded by TVAG_257110 or TVAG_258030 or TVAG_351660. KEGG R00670.
- hydrogen peroxide + 2 glutathione <=> glutathione disulfide(2-) + 2 H2O in the intracellular. glutathione:hydrogen-peroxide oxidoreductase (EC 1.11.1.9), encoded by TVAG_248810. KEGG R00274.
- H2O + L-cysteinylglycine <=> glycine + L-cysteine zwitterion in the intracellular. L-cysteinylglycine dipeptidase (EC 3.4.11.1, 3.4.11.2, 3.4.11.23, 3.4.13.-, 3.4.13.18, 3.4.13.3), encoded by TVAG_056190 or TVAG_090090 or TVAG_385820. KEGG R00899.
- H2O + R-S-Cysteinylglycine <=> S-alkyl-L-cysteine + glycine in the intracellular. R04951 (EC 3.4.11.1, 3.4.11.2, 3.4.11.23, 3.4.13.-), encoded by TVAG_056190 or TVAG_090090 or TVAG_385820. KEGG R04951.

Genes: TVAG_006140, TVAG_553420, TVAG_089600, TVAG_414060, TVAG_257110, TVAG_258030, TVAG_351660, TVAG_248810, TVAG_056190, TVAG_090090, TVAG_385820